Triacylglycerol biosynthesis in Neolecta irregularis DAH-3

Class: Glycerolipid metabolism. Proteins placed by automatic annotation (unreviewed entries).

Member: diacylglycerol O-acyltransferase (EC 2.3.1.20). Genes: NEOLI_004295 (A0A1U7LUJ3)
  an acyl-CoA + a 1,2-diacyl-sn-glycerol = a triacyl-sn-glycerol + CoA [RHEA:10868]
